Citrate cycle (TCA cycle) - Drosophila persimilis
KEGG pathway dpe00020
Organism: Drosophila persimilis (Eukaryotes > Animals > Insects > Diptera)
The steps and any description are KEGG's general ones. This genome's genes are matched to them by orthology.
Class: Metabolism > Carbohydrate metabolism

[Citrate cycle (TCA cycle, Krebs cycle) (module M00009, complete in this genome)]
(1) Acetyl-CoA + Oxaloacetate <=> Citrate. Citrate + CoA <=> Acetyl-CoA + H2O + Oxaloacetate (R00351, EC 2.3.3.1). Catalysed by citrate synthase: 6591859, kdn (6600033).
(2) Citrate <=> Isocitrate. Citrate <=> cis-Aconitate + H2O (R01325, EC 4.2.1.3). Catalysed by aconitate hydratase: Irp-1A (6587701), mAcon1 (6593669), Irp-1B (6588160), mAcon2 (6594077). Then: Isocitrate <=> cis-Aconitate + H2O (R01900, EC 4.2.1.3). Catalysed by aconitate hydratase: Irp-1A, mAcon1, Irp-1B, mAcon2. Alternatively: Citrate <=> Isocitrate (R01324, EC 4.2.1.3). Catalysed by aconitate hydratase: Irp-1A, mAcon1, Irp-1B, mAcon2.
(3) Isocitrate => 2-Oxoglutarate. Isocitrate + NADP+ <=> Oxalosuccinate + NADPH + H+ (R01899, EC 1.1.1.42). Catalysed by isocitrate dehydrogenase: Idh (6601212). Then: Oxalosuccinate <=> 2-Oxoglutarate + CO2 (R00268, EC 1.1.1.42). Catalysed by isocitrate dehydrogenase: Idh. Alternatively: Isocitrate + NADP+ <=> 2-Oxoglutarate + CO2 + NADPH + H+ (R00267, EC 1.1.1.42). Catalysed by isocitrate dehydrogenase: Idh. Alternatively: Isocitrate + NAD+ <=> 2-Oxoglutarate + CO2 + NADH + H+ (R00709, EC 1.1.1.41). Catalysed by isocitrate dehydrogenase (NAD+): Idh3g (6592005), Idh3b (6588076), 6601282, Idh3a (6597681), 6604362, 6590710.
(4) 2-Oxoglutarate + Enzyme N6-(lipoyl)lysine => [Dihydrolipoyllysine-residue succinyltransferase] S-succinyldihydrolipoyllysine. 2-Oxoglutarate + Thiamin diphosphate <=> 3-Carboxy-1-hydroxypropyl-ThPP + CO2 (R00621, EC 1.2.4.2). Catalysed by 2-oxoglutarate dehydrogenase E1 component: Nc73EF (6600538), 6600630. Then: 3-Carboxy-1-hydroxypropyl-ThPP + Enzyme N6-(lipoyl)lysine <=> [Dihydrolipoyllysine-residue succinyltransferase] S-succinyldihydrolipoyllysine + Thiamin diphosphate (R03316, EC 1.2.4.2). Catalysed by 2-oxoglutarate dehydrogenase E1 component: Nc73EF, 6600630. Alternatively: 2-Oxoglutarate + Enzyme N6-(lipoyl)lysine <=> [Dihydrolipoyllysine-residue succinyltransferase] S-succinyldihydrolipoyllysine + CO2 (R01700, EC 1.2.4.2). Catalysed by 2-oxoglutarate dehydrogenase E1 component: Nc73EF, 6600630.
(5) [Dihydrolipoyllysine-residue succinyltransferase] S-succinyldihydrolipoyllysine <=> Succinyl-CoA + Enzyme N6-(dihydrolipoyl)lysine. Succinyl-CoA + Enzyme N6-(dihydrolipoyl)lysine <=> CoA + [Dihydrolipoyllysine-residue succinyltransferase] S-succinyldihydrolipoyllysine (R02570, EC 2.3.1.61). Catalysed by 2-oxoglutarate dehydrogenase E2 component (dihydrolipoamide succinyltransferase): 6594612.
(6) Enzyme N6-(dihydrolipoyl)lysine <=> Enzyme N6-(lipoyl)lysine. Enzyme N6-(dihydrolipoyl)lysine + NAD+ <=> Enzyme N6-(lipoyl)lysine + NADH + H+ (R07618, EC 1.8.1.4). Catalysed by dihydrolipoyl dehydrogenase: 6598891.
(7) Succinyl-CoA <=> Succinate. GTP + Succinate + CoA <=> GDP + Orthophosphate + Succinyl-CoA (R00432, EC 6.2.1.4). Catalysed by succinyl-CoA synthetase alpha subunit: Scsalpha1 (6595855), Scsalpha2 (6596654); succinyl-CoA synthetase beta subunit: ScsbetaG (6600305), ScsbetaA (6591489). Alternatively: ITP + Succinate + CoA <=> IDP + Orthophosphate + Succinyl-CoA (R00727, EC 6.2.1.4). Catalysed by succinyl-CoA synthetase alpha subunit: Scsalpha1, Scsalpha2; succinyl-CoA synthetase beta subunit: ScsbetaG, ScsbetaA.
(8) Succinate <=> Fumarate. Quinone + Succinate <=> Hydroquinone + Fumarate (R02164, EC 1.3.5.1). Catalysed by succinate dehydrogenase (ubiquinone) flavoprotein subunit: SdhAL (6596003), SdhA (6591266); succinate dehydrogenase (ubiquinone) iron-sulfur subunit: SdhBL (6603117), SdhB (6590052); succinate dehydrogenase (ubiquinone) cytochrome b560 subunit: SdhCL (6594075), SdhC (6594484); succinate dehydrogenase (ubiquinone) membrane anchor subunit: SdhD (6587890).
(9) Fumarate <=> (S)-Malate. (S)-Malate <=> Fumarate + H2O (R01082, EC 4.2.1.2). Catalysed by fumarate hydratase, class II: 113565640, 6604479, 6600225, 6595739.
(10) (S)-Malate <=> Oxaloacetate. (S)-Malate + NAD+ <=> Oxaloacetate + NADH + H+ (R00342, EC 1.1.1.37). Catalysed by malate dehydrogenase: Mdh1 (6588726); malate dehydrogenase: 6590775, 113566279, Mdh2 (6594185), 6595806, 6597787.

[Pyruvate oxidation, pyruvate => acetyl-CoA (module M00307, complete in this genome)]
(1) Pyruvate + Thiamin diphosphate => 2-(alpha-Hydroxyethyl)thiamine diphosphate. Pyruvate + Thiamin diphosphate <=> 2-(alpha-Hydroxyethyl)thiamine diphosphate + CO2 (R00014, EC 1.2.4.1). Catalysed by pyruvate dehydrogenase E1 component subunit alpha: 6588853, Pdha (6597347), 6597348; pyruvate dehydrogenase E1 component subunit beta: Pdhb (6587419).
(2) 2-(alpha-Hydroxyethyl)thiamine diphosphate + Enzyme N6-(lipoyl)lysine <=> [Dihydrolipoyllysine-residue acetyltransferase] S-acetyldihydrolipoyllysine + Thiamin diphosphate (R03270, EC 1.2.4.1). Catalysed by pyruvate dehydrogenase E1 component subunit alpha: 6588853, Pdha, 6597348; pyruvate dehydrogenase E1 component subunit beta: Pdhb.
(3) [Dihydrolipoyllysine-residue acetyltransferase] S-acetyldihydrolipoyllysine <=> Acetyl-CoA + Enzyme N6-(dihydrolipoyl)lysine. Acetyl-CoA + Enzyme N6-(dihydrolipoyl)lysine <=> CoA + [Dihydrolipoyllysine-residue acetyltransferase] S-acetyldihydrolipoyllysine (R02569, EC 2.3.1.12). Catalysed by pyruvate dehydrogenase E2 component (dihydrolipoyllysine-residue acetyltransferase): muc (6593639).
* Alternative to steps 1-3: Pyruvate => Acetyl-CoA. Pyruvate + CoA + NAD+ <=> Acetyl-CoA + CO2 + NADH + H+ (R00209, EC 1.2.1.104). Catalysed by pyruvate dehydrogenase E1 component subunit alpha: 6588853, Pdha, 6597348; pyruvate dehydrogenase E1 component subunit beta: Pdhb; dihydrolipoyl dehydrogenase: 6598891; pyruvate dehydrogenase E2 component (dihydrolipoyllysine-residue acetyltransferase): muc.
(4) Enzyme N6-(dihydrolipoyl)lysine <=> Enzyme N6-(lipoyl)lysine. Reaction R07618 (6598891), as in step 6 of module M00009.

[Further reactions]
* Acetyl-CoA + Oxaloacetate <=> Citrate. ATP + Citrate + CoA <=> ADP + Orthophosphate + Acetyl-CoA + Oxaloacetate (R00352, EC 2.3.3.8). Catalysed by ATP citrate (pro-S)-lyase: ATPCL (6601350).
* Oxaloacetate => Phosphoenolpyruvate. GTP + Oxaloacetate <=> GDP + Phosphoenolpyruvate + CO2 (R00431, EC 4.1.1.32). Catalysed by phosphoenolpyruvate carboxykinase (GTP): Pepck2 (6592332), Pepck1 (6592331).
* Oxaloacetate => Phosphoenolpyruvate. ITP + Oxaloacetate <=> IDP + Phosphoenolpyruvate + CO2 (R00726, EC 4.1.1.32). Catalysed by phosphoenolpyruvate carboxykinase (GTP): Pepck2, Pepck1.
* Pyruvate => Oxaloacetate. ATP + Pyruvate + HCO3- <=> ADP + Orthophosphate + Oxaloacetate (R00344, EC 6.4.1.1). Catalysed by pyruvate carboxylase: PCB (6600943).

[Modules complete in this genome]
* Citrate cycle, first carbon oxidation, oxaloacetate => 2-oxoglutarate (M00010)
* Citrate cycle, second carbon oxidation, 2-oxoglutarate => oxaloacetate (M00011)
* Gluconeogenesis, oxaloacetate => fructose-6P (M00003)
* Citrate cycle (TCA cycle, Krebs cycle) (M00009)
* Pyruvate oxidation, pyruvate => acetyl-CoA (M00307)
